Pathway: One carbon pool by folate - Kaustia mangrovi
KEGG pathway kmn00670
Organism: Kaustia mangrovi (Prokaryotes > Bacteria > Alphaproteobacteria > Kaustia)
Genes are placed on KEGG's reference pathway by orthology. The organism may not use every step.
Class: Metabolism > Metabolism of cofactors and vitamins

## C1-unit interconversion, prokaryotes (module M00140, complete in this genome)
(1) Tetrahydrofolate <=> 5,10-Methylenetetrahydrofolate. 5,10-Methylenetetrahydrofolate + Glycine + H2O <=> Tetrahydrofolate + L-Serine (R00945, EC 2.1.2.1). Catalysed by glycine hydroxymethyltransferase: HW532_20730.
(2) 5,10-Methylenetetrahydrofolate <=> 5,10-Methenyltetrahydrofolate. 5,10-Methylenetetrahydrofolate + NADP+ <=> 5,10-Methenyltetrahydrofolate + NADPH (R01220, EC 1.5.1.5). Catalysed by methylenetetrahydrofolate dehydrogenase (NADP+) / methenyltetrahydrofolate cyclohydrolase: folD (HW532_17860).
(3) 5,10-Methenyltetrahydrofolate <=> 10-Formyltetrahydrofolate. 5,10-Methenyltetrahydrofolate + H2O <=> 10-Formyltetrahydrofolate + H+ (R01655, EC 3.5.4.9). Catalysed by methylenetetrahydrofolate dehydrogenase (NADP+) / methenyltetrahydrofolate cyclohydrolase: folD.
(4) 10-Formyltetrahydrofolate <=> Tetrahydrofolate. Tetrahydrofolate + Formate + ATP <=> ADP + Orthophosphate + 10-Formyltetrahydrofolate (R00943, EC 6.3.4.3). Catalysed by formate--tetrahydrofolate ligase: HW532_17855.

## Cysteine biosynthesis, homocysteine + serine => cysteine (module M00338, complete in this genome)
(1) L-Serine + L-Homocysteine => L-Cystathionine. L-Serine + L-Homocysteine <=> L-Cystathionine + H2O (R01290, EC 4.2.1.22). Catalysed by cystathionine beta-synthase: HW532_20295.
(2) L-Cystathionine => L-Cysteine. L-Cystathionine + H2O <=> L-Cysteine + Ammonia + 2-Oxobutanoate (R01001, EC 4.4.1.1). Catalysed by cystathionine gamma-lyase: HW532_20300.

## Further reactions
- N,N-Dimethylglycine => Sarcosine. N,N-Dimethylglycine + Tetrahydrofolate + Electron-transferring flavoprotein <=> Sarcosine + 5,10-Methylenetetrahydrofolate + Reduced electron-transferring flavoprotein (R01565, EC 1.5.8.4). Catalysed by dimethylglycine dehydrogenase: HW532_09130, HW532_10840.
- Choline => Betaine aldehyde. Choline + Acceptor <=> Betaine aldehyde + Reduced acceptor (R01025, EC 1.1.99.1). Catalysed by choline dehydrogenase: betA (HW532_05870).
- L-Methionine => S-Adenosyl-L-methionine. Orthophosphate + Diphosphate + S-Adenosyl-L-methionine <=> ATP + L-Methionine + H2O (R00177, EC 2.5.1.6). Catalysed by S-adenosylmethionine synthetase: HW532_12455, HW532_17815.
- 5-Methyltetrahydrofolate <=> Tetrahydrofolate. 5-Methyltetrahydrofolate + L-Homocysteine <=> Tetrahydrofolate + L-Methionine (R00946, EC 2.1.1.13). Catalysed by 5-methyltetrahydrofolate--homocysteine methyltransferase: metH (HW532_00785), bmt (HW532_18045), HW532_18080.
- Tetrahydrofolate <=> 5,10-Methylenetetrahydrofolate. [Protein]-S8-aminomethyldihydrolipoyllysine + Tetrahydrofolate <=> Dihydrolipoylprotein + 5,10-Methylenetetrahydrofolate + Ammonia (R04125, EC 2.1.2.10). Catalysed by glycine cleavage system T protein (aminomethyltransferase): gcvT (HW532_05045).
- 5,10-Methylenetetrahydrofolate <=> Dihydrofolate. dUMP + 5,10-Methylenetetrahydrofolate <=> Dihydrofolate + dTMP (R02101, EC 2.1.1.45). Catalysed by thymidylate synthase: HW532_03495.
- Dihydrofolate <=> Tetrahydrofolate. Tetrahydrofolate + NAD+ <=> Dihydrofolate + NADH + H+ (R00936, EC 1.5.1.3). Catalysed by dihydrofolate reductase: HW532_20290.
- Dihydrofolate <=> Tetrahydrofolate. Tetrahydrofolate + NADP+ <=> Dihydrofolate + NADPH + H+ (R00939, EC 1.5.1.3). Catalysed by dihydrofolate reductase: HW532_20290.
- 5,10-Methylenetetrahydrofolate => 5-Methyltetrahydrofolate. 5-Methyltetrahydrofolate + NAD+ <=> 5,10-Methylenetetrahydrofolate + NADH + H+ (R07168, EC 1.5.1.54). Catalysed by methylenetetrahydrofolate reductase (NADH): metF (HW532_00780), HW532_04170.
- 5,10-Methenyltetrahydrofolate => Folinic acid. Folinic acid <=> 5,10-Methenyltetrahydrofolate + H2O (R02300, EC 2.1.2.10). Catalysed by glycine cleavage system T protein (aminomethyltransferase): gcvT.
- Folinic acid => 5,10-Methenyltetrahydrofolate. ATP + Folinic acid + H+ <=> ADP + Orthophosphate + 5,10-Methenyltetrahydrofolate (R02301, EC 6.3.3.2). Catalysed by 5-formyltetrahydrofolate cyclo-ligase: HW532_15305.
- 5,10-Methenyltetrahydrofolate => Tetrahydrofolate. 5'-Phosphoribosylglycinamide + 5,10-Methenyltetrahydrofolate + H2O <=> 5'-Phosphoribosyl-N-formylglycinamide + Tetrahydrofolate (R04326, EC 2.1.2.2). Catalysed by phosphoribosylglycinamide formyltransferase 1: HW532_04925.
- 10-Formyltetrahydrofolate => Tetrahydrofolate. 10-Formyltetrahydrofolate + H2O <=> Formate + Tetrahydrofolate (R00944, EC 3.5.1.10). Catalysed by formyltetrahydrofolate deformylase: purU (HW532_09125).
- 10-Formyltetrahydrofolate <=> Tetrahydrofolate. 10-Formyltetrahydrofolate + 5'-Phosphoribosylglycinamide <=> Tetrahydrofolate + 5'-Phosphoribosyl-N-formylglycinamide (R04325, EC 2.1.2.2). Catalysed by phosphoribosylglycinamide formyltransferase 1: HW532_04925.
- 10-Formyltetrahydrofolate <=> Tetrahydrofolate. 10-Formyltetrahydrofolate + 1-(5'-Phosphoribosyl)-5-amino-4-imidazolecarboxamide <=> Tetrahydrofolate + 1-(5'-Phosphoribosyl)-5-formamido-4-imidazolecarboxamide (R04560, EC 2.1.2.3). Catalysed by phosphoribosylaminoimidazolecarboxamide formyltransferase / IMP cyclohydrolase: purH (HW532_11620).
- Folate => Tetrahydrofolate. Tetrahydrofolate + 2 NAD+ <=> Folate + 2 NADH + 2 H+ (R00937, EC 1.5.1.3). Catalysed by dihydrofolate reductase: HW532_20290.
- Folate => Tetrahydrofolate. Tetrahydrofolate + 2 NADP+ <=> Folate + 2 NADPH + 2 H+ (R00940, EC 1.5.1.3). Catalysed by dihydrofolate reductase: HW532_20290.
- Folate <=> Dihydrofolate. Dihydrofolate + NAD+ <=> Folate + NADH + H+ (R02235, EC 1.5.1.3). Catalysed by dihydrofolate reductase: HW532_20290.
- Folate <=> Dihydrofolate. Dihydrofolate + NADP+ <=> Folate + NADPH + H+ (R02236, EC 1.5.1.3). Catalysed by dihydrofolate reductase: HW532_20290.

## Other genes on the map
- gcvPA (HW532_05035): aminomethyl-transferring glycine dehydrogenase subunit GcvPA [K00282; EC 1.4.4.2]
- gcvPB (HW532_05030): aminomethyl-transferring glycine dehydrogenase subunit GcvPB [K00283; EC 1.4.4.2]
- lpdA (HW532_01885): dihydrolipoyl dehydrogenase [K00382; EC 1.8.1.4]
- HW532_07695: dihydrolipoyl dehydrogenase [K00382; EC 1.8.1.4]
- gcvH (HW532_05040): glycine cleavage system protein GcvH [K02437]

## Modules complete in this genome
- Tetrahydrofolate biosynthesis, GTP => THF (M00126)
- C1-unit interconversion, prokaryotes (M00140)
- Cysteine biosynthesis, homocysteine + serine => cysteine (M00338)
- Glycine cleavage system (M00621)
